Organism: Nocardia donostiensis. Proteins placed by automatic annotation (unreviewed entries).

Other members. Genes: B0T46_14260 (A0A1V2TF97)

Pathway: L-ascorbate biosynthesis (cofactor biosynthesis) in Nocardia donostiensis.
